Organism: Odobenus rosmarus divergens. Proteins placed by automatic annotation (unreviewed entries).

Sub-pathway: L-seryl-tRNA(Sec) from L-serine and tRNA(Sec)
Step 1 of 1: serine--tRNA ligase (EC 6.1.1.11). Genes: SARS2 (A0A2U3VN19)
  tRNA(Ser) + L-serine + ATP = L-seryl-tRNA(Ser) + AMP + diphosphate + H(+) [RHEA:12292]
  tRNA(Sec) + L-serine + ATP = L-seryl-tRNA(Sec) + AMP + diphosphate + H(+) [RHEA:42580]
Step 1 of 1: serine--tRNA ligase (EC 6.1.1.11). Genes: SARS (A0A2U3WF44)
  tRNA(Sec) + L-serine + ATP = L-seryl-tRNA(Sec) + AMP + diphosphate + H(+) [RHEA:42580]
  tRNA(Ser) + L-serine + ATP = L-seryl-tRNA(Ser) + AMP + diphosphate + H(+) [RHEA:12292]

Sub-pathway: selenocysteinyl-tRNA(Sec) from L-seryl-tRNA(Sec) (archaeal/eukaryal route)
Step 2 of 2: O-phospho-L-seryl-tRNA(Sec):L-selenocysteinyl-tRNA synthase (EC 2.9.1.2). Genes: SEPSECS (A0A2U3W493)
  O-phospho-L-seryl-tRNA(Sec) + selenophosphate + H2O = L-selenocysteinyl-tRNA(Sec) + 2 phosphate [RHEA:25041]

Pathway: selenocysteinyl-tRNA(Sec) biosynthesis (aminoacyl-trna biosynthesis) in Odobenus rosmarus divergens.
